Pathway: Peroxisome - Candidatus Solibacter usitatus
KEGG pathway sus04146
Organism: Candidatus Solibacter usitatus (Prokaryotes > Bacteria > Acidobacteriota > Solibacter)
The steps and any description are KEGG's general ones. This genome's genes are matched to them by orthology.
Class: Cellular Processes > Transport and catabolism

Genes
- Acid_1327: AMP-dependent synthetase and ligase [K01897; EC 6.2.1.3]
- Acid_5700: AMP-dependent synthetase and ligase [K01897; EC 6.2.1.3]
- Acid_7444: AMP-dependent synthetase and ligase [K01897; EC 6.2.1.3]
- Acid_2515: alanine-glyoxylate aminotransferase [K00830; EC 2.6.1.44, 2.6.1.45, 2.6.1.51]
- Acid_5446: FAD dependent oxidoreductase [K00273; EC 1.4.3.3]
- Acid_2824: Isocitrate dehydrogenase (NAD(+)) [K00031; EC 1.1.1.42]
- Acid_3434: Catalase domain protein [K03781; EC 1.11.1.6]
- Acid_0141: superoxide dismutase, copper/zinc binding [K04565; EC 1.15.1.1]
- Acid_1072: Superoxide dismutase [K04564; EC 1.15.1.1]
